A KEGG organism pathway
Organism: Aquabacter sp. L1I39 (Prokaryotes > Bacteria > Alphaproteobacteria > Aquabacter)
The steps and any description are KEGG's general ones. This genome's genes are matched to them by orthology.

Interactions and regulation (reference wiring, genes placed by orthology)
- D-Mannose is linked to J5J86_03175 [manXa] (relation type not given).
- J5J86_03175 [manXa] is linked to D-Mannose 6-phosphate (relation type not given).
- Nitrogen is linked to ptsN (relation type not given).

Genes
- J5J86_03175: PTS sugar transporter subunit IIA [K02793; EC 2.7.1.191]
- ptsN (J5J86_05935): nitrogen PTS system EIIA component [K02806; EC 2.7.1.-]
- ptsP (J5J86_19105): (GenBank) phosphoenolpyruvate--protein phosphotransferase [K08484; EC 2.7.3.9]

The pathway described above: Phosphotransferase system (PTS) - Aquabacter sp. L1I39
KEGG pathway aqi02060
Class: Environmental Information Processing > Membrane transport
